# Aminoacyl-tRNA biosynthesis - Salinivibrio proteolyticus
KEGG pathway spro00970
Organism: Salinivibrio proteolyticus (Prokaryotes > Bacteria > other Gammaproteobacteria > Salinivibrio)
The steps and any description are KEGG's general ones. This genome's genes are matched to them by orthology.
Class: Genetic Information Processing > Translation

[Reactions]
- L-Tyrosine => L-Tyrosyl-tRNA(Tyr). ATP + L-Tyrosine + tRNA(Tyr) <=> AMP + Diphosphate + L-Tyrosyl-tRNA(Tyr) (R02918, EC 6.1.1.1). Catalysed by tyrosyl-tRNA synthetase: tyrS (N7E60_02665).
- L-Alanine => L-Alanyl-tRNA. ATP + L-Alanine + tRNA(Ala) <=> AMP + Diphosphate + L-Alanyl-tRNA (R03038, EC 6.1.1.7). Catalysed by alanyl-tRNA synthetase: alaS (N7E60_03030).
- L-Arginine => L-Arginyl-tRNA(Arg). ATP + L-Arginine + tRNA(Arg) <=> AMP + Diphosphate + L-Arginyl-tRNA(Arg) (R03646, EC 6.1.1.19). Catalysed by arginyl-tRNA synthetase: argS (N7E60_05180).
- L-Asparagine => L-Asparaginyl-tRNA(Asn). ATP + L-Asparagine + tRNA(Asn) <=> AMP + Diphosphate + L-Asparaginyl-tRNA(Asn) (R03648, EC 6.1.1.22). Catalysed by asparaginyl-tRNA synthetase: asnS (N7E60_08095).
- L-Cysteine => L-Cysteinyl-tRNA(Cys). ATP + L-Cysteine + tRNA(Cys) <=> AMP + Diphosphate + L-Cysteinyl-tRNA(Cys) (R03650, EC 6.1.1.16). Catalysed by cysteinyl-tRNA synthetase: cysS (N7E60_09810).
- L-Glutamine => Glutaminyl-tRNA. ATP + L-Glutamine + tRNA(Gln) <=> AMP + Diphosphate + Glutaminyl-tRNA (R03652, EC 6.1.1.18). Catalysed by glutaminyl-tRNA synthetase: glnS (N7E60_05045).
- Glycine => Glycyl-tRNA(Gly). ATP + Glycine + tRNA(Gly) <=> AMP + Diphosphate + Glycyl-tRNA(Gly) (R03654, EC 6.1.1.14). Catalysed by glycyl-tRNA synthetase alpha chain: glyQ (N7E60_00050); glycyl-tRNA synthetase beta chain: glyS (N7E60_00045).
- L-Histidine => L-Histidyl-tRNA(His). ATP + L-Histidine + tRNA(His) <=> AMP + Diphosphate + L-Histidyl-tRNA(His) (R03655, EC 6.1.1.21). Catalysed by histidyl-tRNA synthetase: hisS (N7E60_11105).
- L-Isoleucine => L-Isoleucyl-tRNA(Ile). ATP + L-Isoleucine + tRNA(Ile) <=> AMP + Diphosphate + L-Isoleucyl-tRNA(Ile) (R03656, EC 6.1.1.5). Catalysed by isoleucyl-tRNA synthetase: ileS (N7E60_11760).
- L-Leucine => L-Leucyl-tRNA. ATP + L-Leucine + tRNA(Leu) <=> AMP + Diphosphate + L-Leucyl-tRNA (R03657, EC 6.1.1.4). Catalysed by leucyl-tRNA synthetase: leuS (N7E60_03915).
- L-Lysine => L-Lysyl-tRNA. ATP + L-Lysine + tRNA(Lys) <=> AMP + Diphosphate + L-Lysyl-tRNA (R03658, EC 6.1.1.6). Catalysed by lysyl-tRNA synthetase, class II: lysS (N7E60_11865).
- L-Methionine => L-Methionyl-tRNA. ATP + L-Methionine + tRNA(Met) <=> AMP + Diphosphate + L-Methionyl-tRNA (R03659, EC 6.1.1.10). Catalysed by methionyl-tRNA synthetase: metG (N7E60_05350).
- L-Methionyl-tRNA + 10-Formyltetrahydrofolate <=> Tetrahydrofolate + N-Formylmethionyl-tRNA (R03940, EC 2.1.2.9). Catalysed by methionyl-tRNA formyltransferase: fmt (N7E60_13780).
- L-Phenylalanine => L-Phenylalanyl-tRNA(Phe). ATP + L-Phenylalanine + tRNA(Phe) <=> AMP + Diphosphate + L-Phenylalanyl-tRNA(Phe) (R03660, EC 6.1.1.20). Catalysed by phenylalanyl-tRNA synthetase alpha chain: pheS (N7E60_06940); phenylalanyl-tRNA synthetase beta chain: pheT (N7E60_06945).
- L-Proline => L-Prolyl-tRNA(Pro). ATP + L-Proline + tRNA(Pro) <=> AMP + Diphosphate + L-Prolyl-tRNA(Pro) (R03661, EC 6.1.1.15). Catalysed by prolyl-tRNA synthetase: N7E60_03555.
- L-Serine => L-Seryl-tRNA(Ser). ATP + L-Serine + tRNA(Ser) <=> AMP + Diphosphate + L-Seryl-tRNA(Ser) (R03662, EC 6.1.1.11). Catalysed by seryl-tRNA synthetase: serS (N7E60_05340).
- L-Threonine => L-Threonyl-tRNA(Thr). ATP + L-Threonine + tRNA(Thr) <=> AMP + Diphosphate + L-Threonyl-tRNA(Thr) (R03663, EC 6.1.1.3). Catalysed by threonyl-tRNA synthetase: thrS (N7E60_06890).
- L-Tryptophan => L-Tryptophanyl-tRNA(Trp). ATP + L-Tryptophan + tRNA(Trp) <=> AMP + Diphosphate + L-Tryptophanyl-tRNA(Trp) (R03664, EC 6.1.1.2). Catalysed by tryptophanyl-tRNA synthetase: trpS (N7E60_01275), trpS (N7E60_14725).
- L-Valine => L-Valyl-tRNA(Val). ATP + L-Valine + tRNA(Val) <=> AMP + Diphosphate + L-Valyl-tRNA(Val) (R03665, EC 6.1.1.9). Catalysed by valyl-tRNA synthetase: N7E60_02160.
- L-Aspartate => L-Aspartyl-tRNA(Asp). tRNA(Asp) + L-Aspartate + ATP <=> L-Aspartyl-tRNA(Asp) + Diphosphate + AMP (R05577, EC 6.1.1.12). Catalysed by aspartyl-tRNA synthetase: aspS (N7E60_09755).
- L-Glutamate => L-Glutamyl-tRNA(Glu). tRNA(Glu) + L-Glutamate + ATP <=> L-Glutamyl-tRNA(Glu) + Diphosphate + AMP (R05578, EC 6.1.1.17). Catalysed by glutamyl-tRNA synthetase: gltX (N7E60_04060).
- L-Serine => L-Seryl-tRNA(Sec). ATP + L-Serine + tRNA(Sec) <=> AMP + Diphosphate + L-Seryl-tRNA(Sec) (R08218, EC 6.1.1.11). Catalysed by seryl-tRNA synthetase: serS.

[Other genes on the map]
- N7E60_01580: tRNA-Ala [K14218]
- N7E60_03585: tRNA-Ala [K14218]
- N7E60_03595: tRNA-Ala [K14218]
- N7E60_11340: tRNA-Ala [K14218]
- N7E60_12065: tRNA-Ala [K14218]
- N7E60_13710: tRNA-Ala [K14218]
- N7E60_03045: tRNA-Arg [K14219]
- N7E60_03055: tRNA-Arg [K14219]
- N7E60_03060: tRNA-Arg [K14219]
- N7E60_03065: tRNA-Arg [K14219]
- N7E60_10430: tRNA-Arg [K14219]
- N7E60_10940: tRNA-Arg [K14219]
- N7E60_13645: tRNA-Arg [K14219]
- N7E60_13895: tRNA-Arg [K14219]
- N7E60_02605: tRNA-Asn [K14220]
- N7E60_10005: tRNA-Asn [K14220]
- N7E60_10010: tRNA-Asn [K14220]
- N7E60_10015: tRNA-Asn [K14220]
- N7E60_17305: tRNA-Asn [K14220]
- N7E60_00130: tRNA-Asp [K14221]
- N7E60_03610: tRNA-Asp [K14221]
- N7E60_11325: tRNA-Asp [K14221]
- N7E60_13695: tRNA-Asp [K14221]
- N7E60_08700: tRNA-Cys [K14222]
- N7E60_08780: tRNA-Cys [K14222]
- N7E60_04145: tRNA-Gln [K14223]
- N7E60_13885: tRNA-Gln [K14223]
- N7E60_13900: tRNA-Gln [K14223]
- N7E60_00105: tRNA-Glu [K14224]
- N7E60_01640: tRNA-Glu [K14224]
- N7E60_03575: tRNA-Glu [K14224]
- N7E60_12075: tRNA-Glu [K14224]
- N7E60_12925: tRNA-Glu [K14224]
- N7E60_08670: tRNA-Gly [K14225]
- N7E60_08680: tRNA-Gly [K14225]
- N7E60_08690: tRNA-Gly [K14225]
- N7E60_08770: tRNA-Gly [K14225]
- N7E60_12815: tRNA-Gly [K14225]
- N7E60_12820: tRNA-Gly [K14225]
- N7E60_12825: tRNA-Gly [K14225]
- N7E60_12830: tRNA-Gly [K14225]
- N7E60_13225: tRNA-Gly [K14225]
- N7E60_13640: tRNA-His [K14226]
- N7E60_01575: tRNA-Ile [K14227]
- N7E60_11345: tRNA-Ile [K14227]
- N7E60_13715: tRNA-Ile [K14227]
- N7E60_04150: tRNA-Leu [K14228]
- N7E60_05940: tRNA-Leu [K14228]
- N7E60_08765: tRNA-Leu [K14228]
- N7E60_11680: tRNA-Leu [K14228]
- N7E60_12095: tRNA-Leu [K14228]
- N7E60_13870: tRNA-Leu [K14228]
- N7E60_13875: tRNA-Leu [K14228]
- N7E60_13890: tRNA-Leu [K14228]
- N7E60_00110: tRNA-Lys [K14229]
- N7E60_01645: tRNA-Lys [K14229]
- N7E60_03580: tRNA-Lys [K14229]
- N7E60_12070: tRNA-Lys [K14229]
- N7E60_02020: tRNA-Ile [K14230]
- N7E60_04155: tRNA-Met [K14230]
- N7E60_08675: tRNA-Met [K14230]
- N7E60_08685: tRNA-Met [K14230]
- N7E60_08695: tRNA-Met [K14230]
- N7E60_08775: tRNA-Met [K14230]
- N7E60_11675: tRNA-Met [K14230]
- N7E60_13880: tRNA-Met [K14230]
- N7E60_02540: tRNA-Phe [K14231]
- N7E60_02610: tRNA-Phe [K14231]
- N7E60_02620: tRNA-Phe [K14231]
- N7E60_04265: tRNA-Pro [K14232]
- N7E60_04270: tRNA-Pro [K14232]
- N7E60_10135: tRNA-Pro [K14232]
- N7E60_13635: tRNA-Pro [K14232]
- N7E60_03040: tRNA-Ser [K14233]
- N7E60_03050: tRNA-Ser [K14233]
- N7E60_05610: tRNA-Ser [K14233]
- N7E60_06265: tRNA-Ser [K14233]
- N7E60_08520: tRNA-Ser [K14233]
- N7E60_08645: tRNA-Ser [K14233]
- N7E60_09655: tRNA-Ser [K14233]
- N7E60_01665: tRNA-Thr [K14234]
- N7E60_02615: tRNA-Thr [K14234]
- N7E60_13220: tRNA-Thr [K14234]
- N7E60_13235: tRNA-Thr [K14234]
- N7E60_00135: tRNA-Trp [K14235]
- N7E60_03615: tRNA-Trp [K14235]
- N7E60_04565: tRNA-Tyr [K14236]
- N7E60_04570: tRNA-Tyr [K14236]
- N7E60_04575: tRNA-Tyr [K14236]
- N7E60_04580: tRNA-Tyr [K14236]
- N7E60_13230: tRNA-Tyr [K14236]
- N7E60_00115: tRNA-Val [K14237]
- N7E60_01650: tRNA-Val [K14237]
- N7E60_03590: tRNA-Val [K14237]
- N7E60_06790: tRNA-Val [K14237]
- N7E60_06795: tRNA-Val [K14237]
- N7E60_06800: tRNA-Val [K14237]
- N7E60_12060: tRNA-Val [K14237]

[Compounds on the reference map, across all species]
L-Glutamate; Glycine; L-Alanine; L-Lysine; L-Aspartate; L-Arginine; L-Glutamine; L-Serine; L-Methionine; L-Tryptophan; L-Phenylalanine; L-Tyrosine; L-Cysteine; Tetrahydrofolate; L-Leucine; L-Histidine; L-Proline; L-Asparagine; L-Valine; L-Threonine; 10-Formyltetrahydrofolate; L-Isoleucine; L-Alanyl-tRNA; O-Phospho-L-serine; L-Lysyl-tRNA; L-Leucyl-tRNA; L-Arginyl-tRNA(Arg); Glutaminyl-tRNA; Glycyl-tRNA(Gly); L-Methionyl-tRNA; L-Seryl-tRNA(Ser); L-Valyl-tRNA(Val); L-Prolyl-tRNA(Pro); L-Tyrosyl-tRNA(Tyr); L-Aspartyl-tRNA(Asp); L-Glutamyl-tRNA(Glu); L-Histidyl-tRNA(His); L-Threonyl-tRNA(Thr); L-Cysteinyl-tRNA(Cys); L-Isoleucyl-tRNA(Ile); N-Formylmethionyl-tRNA; L-Asparaginyl-tRNA(Asn); L-Phenylalanyl-tRNA(Phe); L-Tryptophanyl-tRNA(Trp); L-Glutamyl-tRNA(Gln); L-Aspartyl-tRNA(Asn); L-Seryl-tRNA(Sec); L-Selenocysteinyl-tRNA(Sec); L-Pyrrolysine; O-Phosphoseryl-tRNA(Sec); O-Phosphoseryl-tRNA(Cys); L-Pyrrolysyl-tRNA(Pyl)

[Related pathways]
- Alanine, aspartate and glutamate metabolism; Glycine, serine and threonine metabolism; Cysteine and methionine metabolism; Valine, leucine and isoleucine biosynthesis; Lysine biosynthesis; Arginine and proline metabolism; Histidine metabolism; Tryptophan metabolism; Phenylalanine, tyrosine and tryptophan biosynthesis
